Phosphatidylinositol phosphate biosynthesis in Actinopolyspora alba

Class: Phospholipid metabolism. Proteins placed by automatic annotation (unreviewed entries).

Member. Genes: SAMN04487819_107218 (A0A1I1XJ61)
  a CDP-1,2-diacyl-sn-glycerol + 1D-myo-inositol 3-phosphate = a 1,2-diacyl-sn-glycero-3-phospho-(1D-myo-inositol-3-phosphate) + CMP + H(+) [RHEA:60504]
  1,2-di-(9Z-octadecenoyl)-sn-glycero-3-cytidine-5'-diphosphate + 1D-myo-inositol 3-phosphate = 1,2-di-(9Z-octadecenoyl)-sn-glycero-3-phospho-(1D-myo-inositol-3-phosphate) + CMP + H(+) [RHEA:61216]
